D-Amino acid metabolism - Vibrio gigantis
KEGG pathway vgi00470
Organism: Vibrio gigantis (Prokaryotes > Bacteria > other Gammaproteobacteria > Vibrio)
The steps and any description are KEGG's general ones. This genome's genes are matched to them by orthology.
Only part of this genome's gene assignments is listed here.
Class: Metabolism > Metabolism of other amino acids

[Reactions]
L-Arginine <=> D-Arginine (R00567, EC 5.1.1.10). Catalysed by amino-acid racemase: MID13_16395.
L-Alanine <=> D-Alanine (R00401, EC 5.1.1.1). Catalysed by alanine racemase: alr (MID13_01420).
D-Alanine => D-Alanyl-D-alanine. ATP + 2 D-Alanine <=> ADP + Orthophosphate + D-Alanyl-D-alanine (R01150, EC 6.3.2.4). Catalysed by D-alanine-D-alanine ligase: MID13_19490.
L-Glutamine <=> D-Glutamine (R00579, EC 5.1.1.10). Catalysed by amino-acid racemase: MID13_16395.
D-Glutamine => D-Glutamate. D-Glutamine + H2O <=> D-Glutamate + Ammonia (R01579, EC 3.5.1.2). Catalysed by glutaminase: glsB (MID13_13355).
D-Glutamate => UDP-N-acetylmuramoyl-L-alanyl-D-glutamate. ATP + UDP-N-acetylmuramoyl-L-alanine + D-Glutamate <=> ADP + Orthophosphate + UDP-N-acetylmuramoyl-L-alanyl-D-glutamate (R02783, EC 6.3.2.9). Catalysed by UDP-N-acetylmuramoylalanine--D-glutamate ligase: murD (MID13_02325).
D-Glutamate => N-Acetyl-D-glutamate. D-Glutamate + Acetyl-CoA <=> N-Acetyl-D-glutamate + CoA (R13096, EC 2.3.1.-). Catalysed by D-glutamate N-acetyltransferase: MID13_22190.
N-Acetyl-D-glutamate <=> N-Acetyl-L-glutamate (R13097, EC 5.1.1.25). Catalysed by L-Ala-D/L-Glu epimerase / N-acetyl-D-glutamate racemase: ycjG (MID13_22185).
L-Glutamate <=> D-Glutamate (R00260, EC 5.1.1.3). Catalysed by glutamate racemase: murI (MID13_14840).
L-Serine <=> D-Serine (R00589, EC 5.1.1.10). Catalysed by amino-acid racemase: MID13_16395.
D-Serine <=> Pyruvate. D-Serine <=> Pyruvate + Ammonia (R00221, EC 4.3.1.18). Catalysed by D-serine dehydratase: MID13_19050.
L-Ornithine <=> D-Ornithine (R00672, EC 5.1.1.10). Catalysed by amino-acid racemase: MID13_16395.
D-Phenylalanine => Phenylpyruvate. D-Phenylalanine + H2O + Quinone <=> Phenylpyruvate + Ammonia + Hydroquinone (R01374, EC 1.4.5.1). Catalysed by D-amino-acid dehydrogenase: MID13_09935.
L-Cysteine <=> D-Cysteine (R00903, EC 5.1.1.10). Catalysed by amino-acid racemase: MID13_16395.
LL-2,6-Diaminoheptanedioate <=> meso-2,6-Diaminoheptanedioate (R02735, EC 5.1.1.7). Catalysed by diaminopimelate epimerase: dapF (MID13_15065).
meso-2,6-Diaminoheptanedioate => L-Lysine. meso-2,6-Diaminoheptanedioate <=> L-Lysine + CO2 (R00451, EC 4.1.1.20). Catalysed by diaminopimelate decarboxylase: lysA (MID13_15070), MID13_17650.
L-Lysine <=> D-Lysine (R00460, EC 5.1.1.10). Catalysed by amino-acid racemase: MID13_16395.
